Purine metabolism in Mogibacterium diversum
Subsystem of 114527.3 (emmamglass/ProbioticsAndWomensHealth), a genome-scale metabolic model of Mogibacterium diversum. It holds 69 reactions and 65 genes.
The model file names no subsystems; reactions are grouped by the subsystem or pathway that their identifiers have in BiGG, VMH, KEGG or MetaCyc, so a group may be only a fragment of its pathway.
The model names genes by KEGG entries, such as cagg:HYG79_13370. These are probably homologs, not this organism's own genes.

- GDP + trdrd <-> dGDP + H2O + trdox in the cytosol. 2'-Deoxyguanosine 5'-diphosphate:oxidized-thioredoxin (EC 1.17.4.1), encoded by cagg:HYG79_13370 or eha:Ethha_0229.
- ATP + H+ + dGMP <-> ADP + dGDP in the cytosol. Dgmp Phosphotransferase (EC 2.7.4.12, 2.7.4.8), encoded by mdv:C5Q96_05640.
- ATP + dGDP <-> ADP + dGTP in the cytosol. Dgdp Phosphotransferase (EC 2.7.4.6), encoded by mdv:C5Q96_07650.
- dGTP + H2O -> dGMP + PPi + 2 H+ in the cytosol. 2'-Deoxyguanosine 5'-triphosphate diphosphohydrolase (EC 3.6.1.-, 3.6.1.19), encoded by ntr:B0W44_04475 or mdv:C5Q96_04050.
- H2O + dGMP -> Phosphate + Deoxyguanosine in the cytosol. 2'-Deoxyguanosine 5'-monophosphate phosphohydrolase (EC 3.1.3.5), encoded by mdv:C5Q96_06450 or bih:BIP78_1623.
- H2O + dGTP <-> Deoxyguanosine + Triphosphate + H+ in the cytosol. dGTP triphosphohydrolase (EC 3.1.5.1), encoded by mdv:C5Q96_02835.
- ADP + trdrd <-> dADP + H2O + trdox in the cytosol. 2'-Deoxyadenosine 5'-diphosphate:oxidized-thioredoxin (EC 1.17.4.1), encoded by cagg:HYG79_13370 or eha:Ethha_0229.
- ATP + dADP <-> dATP + ADP in the cytosol. Dadp Phosphotransferase (EC 2.7.4.6), encoded by mdv:C5Q96_07650.
- dAMP + ATP + H+ <-> ADP + dADP in the cytosol. Atp:Damp Phosphotransferase (EC 2.7.4.11, 2.7.4.3), encoded by mdv:C5Q96_06115.
- ATP -> cAMP + PPi + H+ in the cytosol. Adenylate Cyclase, Nucleus (EC 4.6.1.1), encoded by len:LEP3755_10520 or oxy:HCG48_15465 or ter:Tery_3412 or lfs:HFV01_24045 or aba:Acid345_2395.
- GTP -> cGMP + PPi + H+ in the cytosol. Guanylate Cyclase, Nucleus (EC 4.6.1.1, 4.6.1.2), encoded by len:LEP3755_10520 or oxy:HCG48_15465 or ter:Tery_3412 or lfs:HFV01_24045 or aba:Acid345_2395.
- APS + PPi -> Sulfate + ATP in the cytosol. Sulfate Adenylyltransferase (EC 2.7.7.4), encoded by gbm:Gbem_1629 or rpe:RPE_1761 or mcg:GL4_0888 or cfm:BJL90_12025 or brk:CWS35_01960 or pcay:FRD00_13355 or nde:NIDE0411.
- XTP + H2O -> XMP + PPi + 2 H+ in the cytosol. XTP pyrophosphohydrolase (EC 3.6.1.-, 3.6.1.19, 3.6.1.66), encoded by ntr:B0W44_04475 or mdv:C5Q96_04050.
- ATP + NH3 + XMP -> PPi + AMP + 3 H+ + GMP in the cytosol. Gmp Synthetase (EC 6.3.4.1, 6.3.5.2), encoded by mdv:C5Q96_04485.
- ATP + H+ + GMP <-> ADP + GDP in the cytosol. Guanylate Kinase (EC 2.7.4.8), encoded by mdv:C5Q96_05640.
- H2O + GMP <-> Phosphate + Guanosine in the cytosol. 5'-AMP nucleotidase (EC 3.1.3.5), encoded by mdv:C5Q96_06450 or bih:BIP78_1623.
- H2O + ATP + L-Glutamine + XMP -> PPi + AMP + L-Glutamate + 3 H+ + GMP in the cytosol. GMP synthase (EC 6.3.5.2), encoded by mdv:C5Q96_04485.
- H2O + NAD + IMP <-> NADH + H+ + XMP in the cytosol. IMP dehydrogenase (EC 1.1.1.205), encoded by nid:NPIRD3C_0486 or mdv:C5Q96_04490.
- H2O + XMP -> Phosphate + Xanthosine in the cytosol. Xanthosine 5'-Phosphate Phosphohydrolase (EC 3.1.3.5), encoded by mdv:C5Q96_06450 or bih:BIP78_1623.
- H2O + GTP -> GMP + PPi + 2 H+ in the cytosol. GTP diphosphohydrolase (diphosphate-forming) (EC 3.6.1.19, 3.6.1.8), encoded by ntr:B0W44_04475 or mdv:C5Q96_04050.
- 5'-Phosphoribosyl-4-carboxy-5-aminoimidazole -> 5-phosphoribosyl-5-carboxyaminoimidazole + H+ in the cytosol. 5-carboxyamino-1-(5-phospho-D-ribosyl)imidazole carboxymutase (EC 5.4.99.18), encoded by tce:A3L02_01420 or mdv:C5Q96_06395.
- PRPP + H2O + L-Glutamine -> 5-Phosphoribosylamine + PPi + L-Glutamate + H+ in the cytosol. Glutamine Ribosylpyrophosphate 5-Phosphate Amidotransferase (EC 2.4.2.14), encoded by mdv:C5Q96_06390.
- ATP + Glycine + 5-Phosphoribosylamine -> ADP + Phosphate + H+ + GAR in the cytosol. Phosphoribosylglycinamide Synthetase (EC 6.3.4.13), encoded by mdv:C5Q96_06375.
- 10-Formyltetrahydrofolate + GAR <-> H+ + Tetrahydrofolate + N-Formyl-GAR in the cytosol. Phosphoribosylglycinamide Formyltransferase (EC 2.1.2.2), encoded by mdv:C5Q96_06380.
- 10-Formyltetrahydrofolate + AICAR <-> FAICAR + Tetrahydrofolate in the cytosol. 10-Formyltetrahydrofolate:5'-phosphoribosyl-5-amino-4- (EC 2.1.2.3), encoded by mdv:C5Q96_02535.
- FAICAR -> H2O + IMP in the cytosol. IMP 1,2-hydrolase (decyclizing) (EC 2.1.2.3, 3.5.4.10), encoded by mdv:C5Q96_02535 or mdv:C5Q96_02525.
- GTP + L-Aspartate + IMP -> Phosphate + GDP + 2 H+ + Adenylosuccinate in the cytosol. ADENYLOSUCCINATE-SYNTHASE-RXN (EC 6.3.4.4), encoded by mdv:C5Q96_06585.
- Adenylosuccinate <-> AMP + Fumarate in the cytosol. 6-N-(1,2-dicarboxyethyl)AMP AMP-lyase (EC 4.3.2.2), encoded by mdv:C5Q96_02530.
- SAICAR <-> Fumarate + AICAR in the cytosol. 6-N-(1,2-Dicarboxyethyl)Amp Amp-Lyase (EC 4.3.2.2), encoded by mdv:C5Q96_02530.
- H2O + IMP <-> Phosphate + Inosine in the cytosol. 5'-AMP nucleotidase (EC 3.1.3.5, 3.1.3.99), encoded by mdv:C5Q96_06450 or bih:BIP78_1623.
- N-Formyl-GAR + H2O + ATP + L-Glutamine -> ADP + Phosphate + L-Glutamate + H+ + 5'-Phosphoribosylformylglycinamidine in the cytosol. Phosphoribosylformylglycinamidine Synthase (EC 6.3.5.3), encoded by mdv:C5Q96_06370.
- 5'-Phosphoribosylformylglycinamidine + ATP <-> AIR + ADP + Phosphate + H+ in the cytosol. Phosphoribosylformylglycinamidine Cyclo-Ligase (EC 6.3.3.1), encoded by erm:EYR00_11420 or mdv:C5Q96_06385 or clt:CM240_2724.
- H2O + ATP -> ADP + Phosphate + H+ in the cytosol. 3.6.4.9-RXN (EC 3.6.1.15, 3.6.1.3, 3.6.1.5), encoded by mdv:C5Q96_00030 or clb:Clo1100_1836 or dvl:Dvul_0060 or aoe:Clos_1066 or rob:CK5_00360.
- ADP + 2 H+ + Carbamoylphosphate -> ATP + CO2 + NH3 in the cytosol. ATP:carbamate phosphotransferase (EC 2.7.2.2), encoded by mdv:C5Q96_03690 or carc:NY10_818.
- (S)-(+)-allantoin + H2O -> H+ + Allantoate in the cytosol. Allantoinase (EC 3.5.2.5), encoded by mdv:C5Q96_03745 or mdv:C5Q96_03735.
- Allantoate + H2O + 2 H+ <-> Ureidoglycine + CO2 + NH3 in the cytosol. Allantoate deiminase (EC 3.5.3.9), encoded by mdv:C5Q96_03675.
- H2O + Ureidoglycine -> NH3 + Ureidoglycolate in the cytosol. Ureidoglycine Aminohydrolase (EC 3.5.3.-, 3.5.3.26), encoded by mdv:C5Q96_03705.
- Ureidoglycolate + NADP <-> Oxalurate + NADPH + H+ in the cytosol. (S)-Ureidoglycolate:NADP+ oxidoreductase (EC 1.1.1.154), encoded by mdv:C5Q96_03700.
- NAD + Ureidoglycolate <-> Oxalurate + NADH + H+ in the cytosol. (S)-Ureidoglycolate:NAD+ oxidoreductase (EC 1.1.1.154, 1.1.1.350), encoded by mdv:C5Q96_03700.
- ATP + GTP <-> Guanosine 5'-triphosphate,3'-diphosphate + AMP + 2 H+ in the cytosol. Gtp Diphosphokinase (EC 2.7.6.5), encoded by mdv:C5Q96_02735 or mdv:C5Q96_03925.
- H2O + Guanosine 5'-triphosphate,3'-diphosphate -> Phosphate + H+ + Guanosine 3',5'-bis(diphosphate) in the cytosol. Guanosine-5'-Triphosphate,3'-Diphosphate Pyrophosphatase (EC 3.6.1.11, 3.6.1.40), encoded by mpy:Mpsy_0378 or mdv:C5Q96_03210.
- Guanosine 3',5'-bis(diphosphate) + H2O -> PPi + GDP in the cytosol. Guanosine-3',5'-bis(diphosphate) 3'-pyrophosphohydrolase (EC 3.1.7.2), encoded by mdv:C5Q96_02735 or dug:HH213_02990.
- ATP + APS <-> 3-phosphoadenylylsulfate + ADP + H+ in the cytosol. Adenylylsulfate Kinase (EC 2.7.1.25), encoded by rpe:RPE_1761 or mcg:GL4_0888 or cfm:BJL90_12025 or brk:CWS35_01960 or pcay:FRD00_13355 or nde:NIDE0411.
- ADPribose + H2O -> AMP + 2 H+ + ribose-5-phosphate in the cytosol. Adp-Ribose Pyrophosphatase (EC 3.6.1.-, 3.6.1.13, 3.6.1.21), encoded by mla:Mlab_0185 or mdv:C5Q96_03955.
- ATP + APS -> AppppA + Sulfate + H+ in the cytosol. APS:ATP adenylyltransferase (EC 2.7.7.53), encoded by pfi:PFC_04760.
- ATP + ADP -> Phosphate + H+ + AppppA in the cytosol. ADP:ATP adenylyltransferase (EC 2.7.7.53), encoded by pfi:PFC_04760.
- ATP + L-Aspartate + 5'-Phosphoribosyl-4-carboxy-5-aminoimidazole -> ADP + Phosphate + 2 H+ + SAICAR in the cytosol. Phosphoribosylaminoimidazole-Succinocarboxamide Synthetase (EC 6.3.2.6), encoded by mdv:C5Q96_00840.
- IDP + ATP <-> ADP + ITP in the cytosol. ATP:IDP phosphotransferase (EC 2.7.4.6), encoded by mdv:C5Q96_07650.
- ITP + H2O -> IMP + PPi + 2 H+ in the cytosol. Inosine 5'-triphosphate pyrophosphohydrolase (EC 3.6.1.-, 3.6.1.19, 3.6.1.8), encoded by ntr:B0W44_04475 or mdv:C5Q96_04050.
- ->. ATP:ADP phosphatransferase, encoded by mdv:C5Q96_07650. Closed in the default model.
- ATP + GDP <-> ADP + GTP in the cytosol. Gdp Phosphotransferase (EC 2.7.4.6), encoded by mdv:C5Q96_07650.
- dIDP + ATP <-> dITP + ADP in the cytosol. Atp:Didp Phosphotransferase (EC 2.7.4.6), encoded by mdv:C5Q96_07650.
- dITP + H2O -> dIMP + PPi + 2 H+ in the cytosol. 2'-Deoxyinosine-5'-triphosphate pyrophosphohydrolase (EC 3.6.1.-, 3.6.1.19), encoded by ntr:B0W44_04475 or mdv:C5Q96_04050.
- PRPP + Guanine -> PPi + H+ + GMP in the cytosol. Diphosphate 5-Phospho-Alpha-D-Ribosyltransferase (EC 2.4.2.22, 2.4.2.7, 2.4.2.8), encoded by syf:Synpcc7942_2454 or mdv:C5Q96_03965 or mdv:C5Q96_04895 or oen:DSM07_08365.
- 5-Amino-4-imidazolecarboxyamide + PRPP -> AICAR + PPi + H+ in the cytosol. 1-(5'-Phosphoribosyl)-5-Amino-4-Imidazolecarboxamide:Pyrophosphate Phosphoribosyltransferase (EC 2.4.2.7), encoded by syf:Synpcc7942_2454 or mdv:C5Q96_04895.
- XAN + PRPP -> PPi + H+ + XMP in the cytosol. Xmp:Pyrophosphate Phosphoribosyltransferase (EC 2.4.2.22, 2.4.2.8), encoded by mdv:C5Q96_03965 or oen:DSM07_08365.
- ATP + AMP + H+ <-> 2 ADP in the cytosol. Adenylokinase (EC 2.7.4.3), encoded by mdv:C5Q96_06115.
- Guanine + deoxyribose-1-phosphate -> Phosphate + Deoxyguanosine in the cytosol. Deoxyguanosine:orthophosphate ribosyltransferase (EC 2.4.2.1, 2.4.2.4), encoded by ols:Olsu_1422.
- H2O + AMP -> Phosphate + Adenosine in the cytosol. 5'-Nucleotidase (EC 3.1.3.5), encoded by mdv:C5Q96_06450 or bih:BIP78_1623.
- Adenosine + Phosphate <-> Adenine + Ribose 1-phosphate in the cytosol. Purine Nucleoside Phosphorylase (EC 2.4.2.1), encoded by ols:Olsu_1422.
- PRPP + Adenine -> PPi + AMP + H+ in the cytosol. ADENPRIBOSYLTRAN-RXN (EC 2.4.2.7, 2.4.2.8), encoded by syf:Synpcc7942_2454 or mdv:C5Q96_03965 or mdv:C5Q96_04895.
- H2O + H+ + Adenine <-> NH3 + HYXN in the cytosol. Adenine aminohydrolase (EC 3.5.4.2), encoded by mdv:C5Q96_04845.
- HYXN + PRPP -> PPi + H+ + IMP in the cytosol. Hypoxanthine Phosphoribosyltransferase (EC 2.4.2.8), encoded by mdv:C5Q96_03965.
- HYXN + Ribose 1-phosphate -> Inosine + Phosphate in the cytosol. Inosine:Phosphate Alpha-D-Ribosyltransferase (EC 2.4.2.1, 2.4.2.15), encoded by ols:Olsu_1422.
- HYXN + deoxyribose-1-phosphate -> Deoxyinosine + Phosphate in the cytosol. Deoxyinosine:orthophosphate ribosyltransferase (EC 2.4.2.1, 2.4.2.4), encoded by ols:Olsu_1422.
- Adenine + deoxyribose-1-phosphate -> Deoxyadenosine + Phosphate in the cytosol. Deoxyadenosine:orthophosphate ribosyltransferase (EC 2.4.2.1), encoded by ols:Olsu_1422.
- XAN + Ribose 1-phosphate -> Xanthosine + Phosphate in the cytosol. Xanthosine:Orthophosphate Ribosyltransferase (EC 2.4.2.-, 2.4.2.1), encoded by ols:Olsu_1422.
- Guanine + Ribose 1-phosphate -> Guanosine + Phosphate in the cytosol. Purine Nucleoside Phosphorylase (EC 2.4.2.1, 2.4.2.15), encoded by ols:Olsu_1422.
- H2O + dAMP -> Phosphate + Deoxyadenosine in the cytosol. 2'-Deoxyadenosine 5'-monophosphate phosphohydrolase (EC 3.1.3.5), encoded by mdv:C5Q96_06450 or bih:BIP78_1623.